1-deoxy-D-xylulose 5-phosphate biosynthesis in Tessaracoccus bendigoensis DSM 12906

Class: Metabolic intermediate biosynthesis. Proteins placed by automatic annotation (unreviewed entries).

Sub-pathway: 1-deoxy-D-xylulose 5-phosphate from D-glyceraldehyde 3-phosphate and pyruvate
Step 1 of 1: 1-deoxy-D-xylulose-5-phosphate synthase (EC 2.2.1.7). Genes: dxs (SAMN02745244_02858, A0A1M6KMH5)
  D-glyceraldehyde 3-phosphate + pyruvate + H(+) = 1-deoxy-D-xylulose 5-phosphate + CO2 [RHEA:12605]
